One subsystem of EMBL GEMs Algoriphagus halophilus DSM 15292, a genome-scale metabolic model of Algoriphagus halophilus DSM 15292: 103 reactions and 94 genes.
The model file names no subsystems; reactions are grouped by the subsystem or pathway that their identifiers have in BiGG, VMH, KEGG or MetaCyc, so a group may be only a fragment of its pathway.

1. 4-amino-4-deoxychorismate synthase, EC 2.6.1.85
   Chorismate + L-Glutamine → 4-amino-4-deoxychorismate + L-Glutamate  (cytosol)
   Genes: WP_074223574.1 or (WP_074223574.1 and WP_074225399.1)

2. 4-aminobenzoate synthase, EC 4.1.3.38
   4-amino-4-deoxychorismate → 4-Aminobenzoate + H+ + Pyruvate  (cytosol)
   Genes: WP_074223574.1 or WP_074223862.1 or WP_074226440.1

3. Dihydropteroate synthase, EC 2.5.1.15
   4-Aminobenzoate + 6-hydroxymethyl-dihydropterin pyrophosphate → Dihydropteroate + Diphosphate  (cytosol)
   Genes: WP_074223349.1

4. Dihydrofolate synthase, EC 6.3.2.17
   ATP + Dihydropteroate + L-Glutamate → ADP + 7,8-Dihydrofolate + H+ + Phosphate  (cytosol)
   Genes: WP_074223915.1

5. Dihydrofolate reductase, EC 1.5.1.3
   7,8-Dihydrofolate + H+ + Nicotinamide adenine dinucleotide phosphate - reduced ⇌ Nicotinamide adenine dinucleotide phosphate + 5,6,7,8-Tetrahydrofolate  (cytosol)
   Genes: WP_074223799.1

6. 1-deoxy-D-xylulose 5-phosphate synthase, EC 2.2.1.7
   Glyceraldehyde 3-phosphate + H+ + Pyruvate → CO2 + 1-deoxy-D-xylulose 5-phosphate  (cytosol)
   Genes: WP_074225921.1

7. 1-deoxy-D-xylulose reductoisomerase, EC 1.1.1.267
   1-deoxy-D-xylulose 5-phosphate + H+ + Nicotinamide adenine dinucleotide phosphate - reduced → 2-C-methyl-D-erythritol 4-phosphate + Nicotinamide adenine dinucleotide phosphate  (cytosol)
   Genes: WP_074222993.1

8. 2-C-methyl-D-erythritol 4-phosphate cytidylyltransferase, EC 2.7.7.60
   2-C-methyl-D-erythritol 4-phosphate + CTP + H+ → 4-(cytidine 5'-diphospho)-2-C-methyl-D-erythritol + Diphosphate  (cytosol)
   Genes: WP_074222902.1

9. 4-(cytidine 5'-diphospho)-2-C-methyl-D-erythritol kinase, EC 2.7.1.148
   4-(cytidine 5'-diphospho)-2-C-methyl-D-erythritol + ATP → 2-phospho-4-(cytidine 5'-diphospho)-2-C-methyl-D-erythritol + ADP + H+  (cytosol)
   Genes: WP_074225253.1

10. 2-C-methyl-D-erythritol 2,4-cyclodiphosphate synthase, EC 4.6.1.12
   2-phospho-4-(cytidine 5'-diphospho)-2-C-methyl-D-erythritol → 2-C-methyl-D-erythritol 2,4-cyclodiphosphate + CMP  (cytosol)
   Genes: WP_074225367.1

11. 2C-methyl-D-erythritol 2,4 cyclodiphosphate dehydratase
   2-C-methyl-D-erythritol 2,4-cyclodiphosphate + Nicotinamide adenine dinucleotide - reduced → 1-hydroxy-2-methyl-2-(E)-butenyl 4-diphosphate + H2O + Nicotinamide adenine dinucleotide  (cytosol)
   Genes: WP_074226174.1

12. 1-hydroxy-2-methyl-2-(E)-butenyl 4-diphosphate reductase (dmpp), EC 1.17.1.2
   H+ + 1-hydroxy-2-methyl-2-(E)-butenyl 4-diphosphate + Nicotinamide adenine dinucleotide - reduced → Dimethylallyl diphosphate + H2O + Nicotinamide adenine dinucleotide  (cytosol)
   Genes: WP_074225967.1 or WP_074226456.1

13. Dimethylallyltranstransferase, EC 2.5.1.1
   Dimethylallyl diphosphate + Isopentenyl diphosphate → Geranyl diphosphate + Diphosphate  (cytosol)
   Genes: WP_074222824.1 or WP_074225312.1

14. Geranyltranstransferase, EC 2.5.1.10
   Geranyl diphosphate + Isopentenyl diphosphate → Farnesyl diphosphate + Diphosphate  (cytosol)
   Genes: WP_074222824.1 or WP_074225312.1

15. Heme O synthase, EC 2.5.1.-
   Farnesyl diphosphate + H2O + Protoheme → Heme O + Diphosphate  (cytosol)
   Genes: WP_074226467.1

16. Octaprenyl pyrophosphate synthase, EC 2.5.1.90
   Farnesyl diphosphate + 5 Isopentenyl diphosphate → All-trans-Octaprenyl diphosphate + 5 Diphosphate  (cytosol)
   Genes: WP_074225312.1

17. 1,4-dihydroxy-2-naphthoate octaprenyltransferase, EC 2.5.1.74
   1,4-Dihydroxy-2-naphthoate + H+ + All-trans-Octaprenyl diphosphate → 2-Demethylmenaquinol 8 + CO2 + Diphosphate  (cytosol)
   Genes: WP_074223814.1

18. S-adenosylmethione:2-demthylmenaquinole methyltransferase (menaquinone 8), EC 2.1.1.163
   2-Demethylmenaquinol 8 + S-Adenosyl-L-methionine → S-Adenosyl-L-homocysteine + H+ + Menaquinol 8  (cytosol)
   Genes: WP_074223217.1 or WP_074224862.1 or WP_074225385.1

19. Undecaprenyl diphosphate synthase, EC 2.5.1, 2.5.1.31, 2.5.1.
   Farnesyl diphosphate + 8 Isopentenyl diphosphate → 8 Diphosphate + Undecaprenyl diphosphate  (cytosol)
   Genes: WP_074226674.1

20. 1-hydroxy-2-methyl-2-(E)-butenyl 4-diphosphate reductase (ipdp), EC 1.17.1.2
   H+ + 1-hydroxy-2-methyl-2-(E)-butenyl 4-diphosphate + Nicotinamide adenine dinucleotide - reduced → H2O + Isopentenyl diphosphate + Nicotinamide adenine dinucleotide  (cytosol)
   Genes: WP_074225967.1 or WP_074226456.1

21. Pyridoxine 5'-phosphate synthase
   1-deoxy-D-xylulose 5-phosphate + Nicotinamide adenine dinucleotide + O-Phospho-4-hydroxy-L-threonine → CO2 + H+ + 2 H2O + Nicotinamide adenine dinucleotide - reduced + Pyridoxine 5'-phosphate + Phosphate  (cytosol)
   Genes: WP_074225130.1 or (WP_074225130.1 and WP_074226121.1)

22. Pyridoxine 5'-phosphate oxidase, EC 1.4.3.5
   O2 + Pyridoxine 5'-phosphate → Hydrogen peroxide + Pyridoxal 5'-phosphate  (cytosol)
   Genes: WP_074224026.1 or WP_074226285.1

23. D-alanine transaminase
   D-Alanine + Pyridoxal 5'-phosphate → Pyridoxamine 5'-phosphate + Pyruvate  (cytosol)
   Genes: WP_074226024.1

24. Hypothetical enyme, EC 3.1.3.74
   H2O + Pyridoxamine 5'-phosphate → Phosphate + Pyridoxamine  (cytosol)

25. Pyridoxamine 5'-phosphate oxidase, EC 1.4.3.5
   H2O + O2 + Pyridoxamine 5'-phosphate → Hydrogen peroxide + Ammonium + Pyridoxal 5'-phosphate  (cytosol)
   Genes: WP_074224026.1 or WP_074226285.1

26. Alanine transaminase
   L-Alanine + Pyridoxal 5'-phosphate → Pyridoxamine 5'-phosphate + Pyruvate  (cytosol)
   Genes: WP_074226024.1

27. Pyridoxal 5-phosphate phosphatase, EC 3.1.3.74
   H2O + Pyridoxal 5'-phosphate → Phosphate + Pyridoxal  (cytosol)
   Genes: WP_074225327.1

28. Pyridoxal kinase, EC 2.7.1.35
   ATP + Pyridoxal → ADP + H+ + Pyridoxal 5'-phosphate  (cytosol)

29. Pyridoxine 5-phosphate phosphatase, EC 3.1.3.74
   H2O + Pyridoxine 5'-phosphate → Phosphate + Pyridoxine  (cytosol)
   Genes: WP_074225327.1

30. Glutamyl-tRNA synthetase, EC 6.1.1.24
   ATP + L-Glutamate + TRNA (Glu) → AMP + L-Glutamyl-tRNA(Glu) + Diphosphate  (cytosol)
   Genes: WP_074224358.1 or WP_074225416.1

31. Glutamyl-tRNA reductase, EC 1.2.1.70
   L-Glutamyl-tRNA(Glu) + H+ + Nicotinamide adenine dinucleotide phosphate - reduced → L-Glutamate 1-semialdehyde + Nicotinamide adenine dinucleotide phosphate + TRNA (Glu)  (cytosol)
   Genes: WP_074223359.1

32. Glutamate-1-semialdehyde aminotransferase, EC 5.4.3.8
   L-Glutamate 1-semialdehyde ⇌ 5-Amino-4-oxopentanoate  (cytosol)
   Genes: WP_074223341.1

33. Porphobilinogen synthase, EC 4.2.1.24
   2 5-Amino-4-oxopentanoate → H+ + 2 H2O + Porphobilinogen  (cytosol)
   Genes: WP_074226587.1

34. Hydroxymethylbilane synthase, EC 4.3.1.8
   H2O + 4 Porphobilinogen → Hydroxymethylbilane + 4 Ammonium  (cytosol)
   Genes: WP_074226219.1

35. Uroporphyrinogen-III synthase, EC 4.2.1.75
   Hydroxymethylbilane → H2O + Uroporphyrinogen III  (cytosol)
   Genes: WP_074225490.1 or WP_074226707.1

36. Uroporphyrinogen methyltransferase, EC 2.1.1.107
   2 S-Adenosyl-L-methionine + Uroporphyrinogen III → 2 S-Adenosyl-L-homocysteine + Dihydrosirohydrochlorin + H+  (cytosol)
   Genes: WP_074225489.1 or WP_074225490.1

37. Sirohydrochlorin dehydrogenase (NAD), EC 1.3.1.76
   Dihydrosirohydrochlorin + Nicotinamide adenine dinucleotide → H+ + Nicotinamide adenine dinucleotide - reduced + Sirohydrochlorin  (cytosol)
   Genes: WP_074225489.1 or WP_074225490.1

38. Sirohydrochlorin ferrochelatase, EC 4.99.1.4
   Fe2+ + Sirohydrochlorin → 3 H+ + Siroheme  (cytosol)
   Genes: WP_074225489.1 or WP_074225490.1

39. Uroporphyrinogen decarboxylase (uroporphyrinogen III), EC 4.1.1.37
   4 H+ + Uroporphyrinogen III → 4 CO2 + Coproporphyrinogen III  (cytosol)
   Genes: WP_074226197.1

40. Coproporphyrinogen oxidase (O2 required), EC 1.3.3.3
   Coproporphyrinogen III + 2 H+ + O2 → 2 CO2 + 2 H2O + Protoporphyrinogen IX  (cytosol)
   Genes: WP_074224747.1 or WP_074226704.1

41. Protoporphyrinogen oxidase (aerobic), EC 1.3.3.4
   1.5 O2 + Protoporphyrinogen IX → 3 H2O + Protoporphyrin  (cytosol)
   Genes: WP_074222969.1 or WP_074225549.1

42. Ferrochelatase, EC 4.99.1.1
   Fe2+ + Protoporphyrin → 2 H+ + Protoheme  (cytosol)
   Genes: WP_074226745.1

43. Oxygen Independent coproporphyrinogen-III oxidase, EC 1.3.99.22
   2 S-Adenosyl-L-methionine + Coproporphyrinogen III → 2 CO2 + 2 5'-Deoxyadenosine + 2 L-Methionine + Protoporphyrinogen IX  (cytosol)
   Genes: WP_074225018.1

44. 5'-deoxyadenosine nuclosidase
   5'-Deoxyadenosine + H2O → 5'-deoxyribose + Adenine  (cytosol)

45. O-Phospho-4-hydroxy-L-threonine:2-oxoglutarate aminotransferase, EC 2.6.1.52
   L-Glutamate + 2-Oxo-3-hydroxy-4-phosphobutanoate ⇌ 2-Oxoglutarate + O-Phospho-4-hydroxy-L-threonine  (cytosol)

46. 4-Hydroxy-L-threonine synthase, EC 4.2.3.1
   H2O + O-Phospho-4-hydroxy-L-threonine → 4-Hydroxy-L-threonine + Phosphate  (cytosol)
   Genes: WP_074225313.1

47. 4-Hydroxy-L-threonine kinase, EC 2.7.1
   4-Hydroxy-L-threonine + ATP → ADP + H+ + O-Phospho-4-hydroxy-L-threonine  (cytosol)

48. S-adenosylmethione:2-demethylmenaquinone methyltransferase
   2-Demethylmenaquinone 8 + S-Adenosyl-L-methionine → S-Adenosyl-L-homocysteine + H+ + Menaquinone 8  (cytosol)
   Genes: WP_074223217.1

49. Aspartate 1-decarboxylase, EC 4.1.1.15
   L-Aspartate + H+ → Beta-Alanine + CO2  (cytosol)
   Genes: WP_074225615.1

50. Pantothenate synthase, EC 6.3.2.1
   Beta-Alanine + ATP + (R)-Pantoate → AMP + H+ + (R)-Pantothenate + Diphosphate  (cytosol)
   Genes: WP_074225614.1

51. Pantothenate kinase, EC 2.7.1.33
   ATP + (R)-Pantothenate → D-4'-Phosphopantothenate + ADP + H+  (cytosol)
   Genes: WP_074225522.1 or WP_074225555.1

52. Phosphopantothenate-cysteine ligase, EC 6.3.2.5
   D-4'-Phosphopantothenate + CTP + L-Cysteine → N-((R)-4-Phosphopantothenoyl)-L-cysteine + CMP + H+ + Diphosphate  (cytosol)
   Genes: WP_074226919.1

53. Phosphopantothenoylcysteine decarboxylase, EC 4.1.1.36
   N-((R)-4-Phosphopantothenoyl)-L-cysteine + H+ → CO2 + Pantetheine 4'-phosphate  (cytosol)
   Genes: WP_074226919.1

54. Pantetheine-phosphate adenylyltransferase, EC 2.7.7.3
   ATP + H+ + Pantetheine 4'-phosphate → Dephospho-CoA + Diphosphate  (cytosol)
   Genes: WP_074223580.1

55. Dephospho-CoA kinase, EC 2.7.1.24
   ATP + Dephospho-CoA → ADP + Coenzyme A + H+  (cytosol)
   Genes: WP_074226692.1

56. L-aspartate oxidase, EC 1.4.3.16
   L-Aspartate + O2 → H+ + Hydrogen peroxide + Iminoaspartate  (cytosol)

57. Quinolinate synthase, EC 2.5.1.72
   Dihydroxyacetone phosphate + Iminoaspartate → 2 H2O + Phosphate + Quinolinate  (cytosol)

58. Nicotinate-nucleotide diphosphorylase (carboxylating), EC 2.4.2.19
   2 H+ + 5-Phospho-alpha-D-ribose 1-diphosphate + Quinolinate → CO2 + Nicotinate D-ribonucleotide + Diphosphate  (cytosol)
   Genes: WP_074225986.1

59. 3,4-Dihydroxy-2-butanone-4-phosphate synthase, EC 4.1.99.12
   D-Ribulose 5-phosphate → 3,4-dihydroxy-2-butanone 4-phosphate + Formate + H+  (cytosol)
   Genes: WP_074223650.1

60. Riboflavin synthase, EC 2.5.1.78
   4-(1-D-Ribitylamino)-5-aminouracil + 3,4-dihydroxy-2-butanone 4-phosphate → 6,7-Dimethyl-8-(1-D-ribityl)lumazine + 2 H2O + Phosphate  (cytosol)
   Genes: WP_074225577.1

61. Riboflavin synthase, EC 2.5.1.9
   2 6,7-Dimethyl-8-(1-D-ribityl)lumazine → 4-(1-D-Ribitylamino)-5-aminouracil + Riboflavin  (cytosol)
   Genes: WP_074225577.1

62. Flavin reductase (NAD), EC 1.5.1.41
   H+ + Nicotinamide adenine dinucleotide - reduced + Riboflavin → Nicotinamide adenine dinucleotide + Reduced riboflavin  (cytosol)
   Genes: WP_074223931.1

63. Riboflavin kinase, EC 2.7.1.26
   ATP + Riboflavin → ADP + FMN + H+  (cytosol)
   Genes: WP_074224161.1

64. FMN adenylyltransferase, EC 2.7.7.2
   ATP + FMN + H+ → Flavin adenine dinucleotide oxidized + Diphosphate  (cytosol)
   Genes: WP_074224161.1

65. FMN reductase, EC 1.5.1.42
   FMN + H+ + Nicotinamide adenine dinucleotide - reduced → Reduced FMN + Nicotinamide adenine dinucleotide  (cytosol)
   Genes: WP_074224832.1

66. Erythrose 4-phosphate dehydrogenase, EC 1.2.1.72
   D-Erythrose 4-phosphate + H2O + Nicotinamide adenine dinucleotide ⇌ 4-Phospho-D-erythronate + 2 H+ + Nicotinamide adenine dinucleotide - reduced  (cytosol)
   Genes: WP_074222843.1 or WP_074224167.1

67. Erythronate 4-phosphate (4per) dehydrogenase, EC 1.1.1.290
   4-Phospho-D-erythronate + Nicotinamide adenine dinucleotide ⇌ H+ + Nicotinamide adenine dinucleotide - reduced + 2-Oxo-3-hydroxy-4-phosphobutanoate  (cytosol)
   Genes: WP_074223785.1

68. GDP diphosphokinase, EC 2.7.6.5
   ATP + GDP → AMP + H+ + Guanosine 3',5'-bis(diphosphate)  (cytosol)
   Genes: WP_074226580.1

69. Guanosine-3',5'-bis(diphosphate) 3'-diphosphatase, EC 3.1.7.2
   H2O + Guanosine 3',5'-bis(diphosphate) → GDP + Diphosphate  (cytosol)
   Genes: WP_074225591.1

70. Glutathione oxidoreductase, EC 1.8.1.7
   Oxidized glutathione + H+ + Nicotinamide adenine dinucleotide phosphate - reduced ⇌ 2 Reduced glutathione + Nicotinamide adenine dinucleotide phosphate  (cytosol)

71. Formaldehyde glutathione ligase (spontaneous), EC 4.4.1.22
   Formaldehyde + Reduced glutathione ⇌ Hydroxymethylglutathione  (cytosol)
   Genes: none (spontaneous)

72. Formaldehyde dehydrogenase, EC 1.1.1, 1.1.1.284
   Hydroxymethylglutathione + Nicotinamide adenine dinucleotide ⇌ S-Formylglutathione + H+ + Nicotinamide adenine dinucleotide - reduced  (cytosol)
   Genes: WP_074225440.1

73. S-Formylglutathione hydralase, EC 3.1.2.12
   S-Formylglutathione + H2O → Formate + Reduced glutathione + H+  (cytosol)
   Genes: WP_074223624.1 or WP_074223984.1 or WP_074226601.1 or WP_074226686.1

74. Glutathione hydralase (periplasmic), EC 3.4.19, 3.4.19.13
   Reduced glutathione + H2O → Cys-Gly + L-Glutamate  (periplasm)
   Genes: WP_074224339.1

75. GTP cyclohydrolase I, EC 3.5.4.16
   GTP + H2O → 2-Amino-4-hydroxy-6-(erythro-1,2,3-trihydroxypropyl)dihydropteridine triphosphate + Formate + H+  (cytosol)
   Genes: WP_074223321.1

76. Dihydroneopterin triphosphate pyrophosphatase, EC 3.6.1.67
   2-Amino-4-hydroxy-6-(erythro-1,2,3-trihydroxypropyl)dihydropteridine triphosphate + H2O → Dihydroneopterin monophosphate + H+ + Diphosphate  (cytosol)
   Genes: WP_074223579.1 or WP_074224456.1 or WP_074225025.1 or WP_074226238.1 or WP_074226441.1

77. Dihydroneopterin monophosphate dephosphorylase, EC 3.6.1.-
   Dihydroneopterin monophosphate + H2O → Dihydroneopterin + Phosphate  (cytosol)
   Genes: WP_074225025.1 or WP_074226238.1

78. Dihydroneopterin aldolase reversible, EC 4.1.2.25
   Dihydroneopterin ⇌ 6-hydroxymethyl dihydropterin + Glycolaldehyde  (cytosol)
   Genes: WP_074226539.1

79. 6-hydroxymethyl-dihydropterin pyrophosphokinase, EC 2.7.6.3
   6-hydroxymethyl dihydropterin + ATP → 6-hydroxymethyl-dihydropterin pyrophosphate + AMP + H+  (cytosol)
   Genes: WP_074226247.1

80. GTP cyclohydrolase II (25drapp), EC 3.5.4.25
   GTP + 3 H2O → 2,5-Diamino-6-(ribosylamino)-4-(3H)-pyrimidinone 5'-phosphate + Formate + 2 H+ + Diphosphate  (cytosol)
   Genes: WP_074223650.1

81. Diaminohydroxyphosphoribosylaminopryrimidine deaminase (25drapp), EC 3.5.4.26
   2,5-Diamino-6-(ribosylamino)-4-(3H)-pyrimidinone 5'-phosphate + H+ + H2O → 5-Amino-6-(5'-phosphoribosylamino)uracil + Ammonium  (cytosol)
   Genes: WP_074225918.1

82. 5-amino-6-(5-phosphoribosylamino)uracil reductase, EC 1.1.1.193
   5-Amino-6-(5'-phosphoribosylamino)uracil + H+ + Nicotinamide adenine dinucleotide phosphate - reduced → 5-Amino-6-(5'-phosphoribitylamino)uracil + Nicotinamide adenine dinucleotide phosphate  (cytosol)
   Genes: WP_074225918.1

83. Pyrimidine phosphatase, EC 3.1.3.-
   5-Amino-6-(5'-phosphoribitylamino)uracil + H2O → 4-(1-D-Ribitylamino)-5-aminouracil + Phosphate  (cytosol)
   Genes: WP_074223696.1

84. GTP diphosphokinase, EC 2.7.6.5
   ATP + GTP → AMP + Guanosine 3'-diphosphate 5'-triphosphate + H+  (cytosol)
   Genes: WP_074226580.1

85. Guanosine 3'-diphosphate 5'-triphosphate 3'-diphosphatase, EC 3.1.7.2
   Guanosine 3'-diphosphate 5'-triphosphate + H2O → GTP + Diphosphate  (cytosol)
   Genes: WP_074225591.1

86. Isochorismate synthase, EC 5.4.4.2
   Chorismate ⇌ Isochorismate  (cytosol)
   Genes: WP_074223465.1

87. 3-methyl-2-oxobutanoate hydroxymethyltransferase, EC 2.1.2.11
   3-Methyl-2-oxobutanoate + H2O + 5,10-Methylenetetrahydrofolate → 2-Dehydropantoate + 5,6,7,8-Tetrahydrofolate  (cytosol)
   Genes: WP_074225299.1

88. 2-dehydropantoate 2-reductase, EC 1.1.1.169
   2-Dehydropantoate + H+ + Nicotinamide adenine dinucleotide phosphate - reduced → Nicotinamide adenine dinucleotide phosphate + (R)-Pantoate  (cytosol)

89. NAD diphosphatase, EC 3.6.1.9
   H2O + Nicotinamide adenine dinucleotide → AMP + 2 H+ + NMN  (cytosol)
   Genes: WP_074223246.1

90. Nicotinamide-nucleotide adenylyltransferase, EC 2.7.7.18
   ATP + H+ + NMN → Nicotinamide adenine dinucleotide + Diphosphate  (cytosol)
   Genes: WP_074225775.1 or WP_074226846.1

91. NAD kinase, EC 2.7.1.23
   ATP + Nicotinamide adenine dinucleotide → ADP + H+ + Nicotinamide adenine dinucleotide phosphate  (cytosol)
   Genes: WP_074226676.1

92. NAD nucleosidase, EC 3.5.1.-
   H2O + Nicotinamide adenine dinucleotide → ADPribose + H+ + Nicotinamide  (cytosol)

93. Nicotinamidase, EC 3.5.1.19
   H2O + Nicotinamide → Nicotinate + Ammonium  (cytosol)
   Genes: WP_074224451.1

94. Nicotinic acid mononucleotide pyrophosphorylase, EC 6.3.4.21
   ATP + H2O + Nicotinate + 5-Phospho-alpha-D-ribose 1-diphosphate → ADP + Nicotinate D-ribonucleotide + Phosphate + Diphosphate  (cytosol)
   Genes: WP_074224452.1

95. NAD synthase (nh3), EC 6.3.1.5
   ATP + Deamino-NAD+ + Ammonium → AMP + H+ + Nicotinamide adenine dinucleotide + Diphosphate  (cytosol)
   Genes: WP_074223520.1 or WP_074224340.1

96. Ribosylnicotinamide kinase, EC 2.7.1.22
   ATP + N Ribosylnicotinamide C11H15N2O5 → ADP + H+ + NMN  (cytosol)
   Genes: WP_074225775.1

97. O-succinylbenzoate-CoA synthase, EC 4.2.1.113
   2-Succinyl-6-hydroxy-2,4-cyclohexadiene-1-carboxylate → H2O + O-Succinylbenzoate  (cytosol)
   Genes: WP_074224758.1

98. O-succinylbenzoate-CoA ligase, EC 6.2.1.26
   ATP + Coenzyme A + O-Succinylbenzoate → AMP + Diphosphate + O-Succinylbenzoyl-CoA  (cytosol)

99. Naphthoate synthase, EC 4.1.3.36
   O-Succinylbenzoyl-CoA → Coenzyme A + 1,4-Dihydroxy-2-naphthoate  (cytosol)
   Genes: WP_074224891.1

100. Thiamine kinase, EC 2.7.1.89
   ATP + Thiamin → ADP + H+ + Thiamin monophosphate  (cytosol)

101. Thiamine-phosphate kinase, EC 2.7.4.16
   ATP + Thiamin monophosphate → ADP + Thiamine diphosphate  (cytosol)
   Genes: WP_074223445.1

102. Iron-sulfur cluster damage (peroxide, spontaneous)
   2 [4Fe-4S] iron-sulfur cluster + 2 H+ + Hydrogen peroxide → 2 [3Fe-4S] damaged iron-sulfur cluster + 2 Fe3+ + 2 H2O  (cytosol)
   Genes: none (spontaneous)

103. Iron-sulfur cluster repair
   [3Fe-4S] damaged iron-sulfur cluster + Fe2+ → [4Fe-4S] iron-sulfur cluster  (cytosol)
   Genes: WP_074224771.1

Subsystem: Cofactor and Prosthetic Group Biosynthesis